Pathway: Arginine and proline metabolism - Thermococcus chitonophagus
KEGG pathway tch00330
Organism: Thermococcus chitonophagus (Prokaryotes > Archaea > Methanobacteriota > Thermococcus)
Genes are placed on KEGG's reference pathway by orthology. The organism may not use every step.
Class: Metabolism > Amino acid metabolism

Polyamine biosynthesis, arginine => agmatine => putrescine => spermidine (module M00133, complete in this genome)
Step 1: L-Arginine => Agmatine. L-Arginine <=> Agmatine + CO2 (R00566, EC 4.1.1.19). Catalysed by arginine decarboxylase: CHITON_1845.
Step 2: Agmatine => Putrescine. Agmatine + H2O <=> Putrescine + Urea (R01157, EC 3.5.3.11). Catalysed by agmatinase: CHITON_1203, CHITON_0236.
Step 3: New starting compound: S-Adenosyl-L-methionine => S-Adenosylmethioninamine. S-Adenosyl-L-methionine + H+ <=> S-Adenosylmethioninamine + CO2 (R00178, EC 4.1.1.50). Catalysed by S-adenosylmethionine decarboxylase: CHITON_0265.
Step 4: S-Adenosylmethioninamine + Putrescine => Spermidine. S-Adenosylmethioninamine + Putrescine <=> 5'-Methylthioadenosine + Spermidine (R01920, EC 2.5.1.16). Catalysed by spermidine synthase: CHITON_0344.

Further reactions
- (S)-1-Pyrroline-5-carboxylate <=> L-Proline. L-Proline + NADP+ <=> (S)-1-Pyrroline-5-carboxylate + NADPH + H+ (R01251, EC 1.5.1.2). Catalysed by pyrroline-5-carboxylate reductase: CHITON_1944.
- (S)-1-Pyrroline-5-carboxylate <=> L-Proline. L-Proline + NAD+ <=> (S)-1-Pyrroline-5-carboxylate + NADH + H+ (R01248, EC 1.5.1.2). Catalysed by pyrroline-5-carboxylate reductase: CHITON_1944.
- 4-Guanidinobutanamide => 4-Guanidinobutanoate. 4-Guanidinobutanamide + H2O <=> 4-Guanidinobutanoate + Ammonia (R03180, EC 3.5.1.4). Catalysed by amidase: CHITON_0749.
- L-1-Pyrroline-3-hydroxy-5-carboxylate => Hydroxyproline. Hydroxyproline + NAD+ <=> L-1-Pyrroline-3-hydroxy-5-carboxylate + NADH + H+ (R03291, EC 1.5.1.2). Catalysed by pyrroline-5-carboxylate reductase: CHITON_1944.
- L-1-Pyrroline-3-hydroxy-5-carboxylate => Hydroxyproline. Hydroxyproline + NADP+ <=> L-1-Pyrroline-3-hydroxy-5-carboxylate + NADPH + H+ (R03293, EC 1.5.1.2). Catalysed by pyrroline-5-carboxylate reductase: CHITON_1944.
- L-erythro-4-Hydroxyglutamate => (4R)-4-Hydroxy-2-oxoglutarate. L-erythro-4-Hydroxyglutamate + 2-Oxoglutarate <=> (4R)-4-Hydroxy-2-oxoglutarate + L-Glutamate (R05052, EC 2.6.1.1). Catalysed by aspartate aminotransferase: CHITON_1956, CHITON_1226.

Modules complete in this genome
- Polyamine biosynthesis, arginine => agmatine => putrescine => spermidine (M00133)
